Threonine biosynthesis in Pseudopedobacter saltans DSM 12145

Genome GCF_000190735.1 (Bacteroidota); 2 of 3 orthologous groups present.

- ThrB, Homoserine kinase (COG0083; EC 2.7.1.39): PEDSA_RS17080 (WP_013634415.1, 311 aa)
  L-homoserine + ATP = O-phospho-L-homoserine + ADP + H(+)
- ThrC, Threonine synthase (COG0498; EC 4.2.3.1): PEDSA_RS17095 (WP_013634418.1, 435 aa)
  O-phospho-L-homoserine + H2O = L-threonine + phosphate
Not found in this genome: SrkA (COG2334)
